Target: Fam81b
Organism: Mus musculus (translated from human by orthology)
Identifier: A0A140LI28

Regulation collected from pathway and interaction resources:
E2f4 (Transcription factor E2F4) regulates transcription of Fam81b [HTRIdb; PMID 17531812]